L-histidine biosynthesis in Kurthia sibirica

Class: Amino-acid biosynthesis. Proteins placed by automatic annotation (unreviewed entries).

Sub-pathway: L-histidine from 5-phospho-alpha-D-ribose 1-diphosphate
Step 1 of 9: ATP phosphoribosyltransferase (EC 2.4.2.17). Genes: hisG (DEX24_12400, A0A2U3AJG7)
  1-(5-phospho-beta-D-ribosyl)-ATP + diphosphate = 5-phospho-alpha-D-ribose 1-diphosphate + ATP [RHEA:18473]
Step 3 of 9: phosphoribosyl-AMP cyclohydrolase (EC 3.5.4.19); phosphoribosyl-ATP diphosphatase (EC 3.6.1.31). Genes: hisI (DEX24_12370, A0A2U3AJB4)
  1-(5-phospho-beta-D-ribosyl)-5'-AMP + H2O = 1-(5-phospho-beta-D-ribosyl)-5-[(5-phospho-beta-D-ribosylamino)methylideneamino]imidazole-4-carboxamide [RHEA:20049]
  1-(5-phospho-beta-D-ribosyl)-ATP + H2O = 1-(5-phospho-beta-D-ribosyl)-5'-AMP + diphosphate + H(+) [RHEA:22828]
Step 4 of 9: 1-(5-phosphoribosyl)-5-[(5-phosphoribosylamino)methylideneamino]imidazole-4-carboxamide isomerase (EC 5.3.1.16). Genes: hisA (DEX24_12380, A0A2U3AJC8)
  1-(5-phospho-beta-D-ribosyl)-5-[(5-phospho-beta-D-ribosylamino)methylideneamino]imidazole-4-carboxamide = 5-[(5-phospho-1-deoxy-D-ribulos-1-ylimino)methylamino]-1-(5-phospho-beta-D-ribosyl)imidazole-4-carboxamide [RHEA:15469]
Step 5 of 9: imidazole glycerol-phosphate synthase (EC 4.3.2.10). Genes: hisF (DEX24_12375, A0A2U3AJ93)
  5-[(5-phospho-1-deoxy-D-ribulos-1-ylimino)methylamino]-1-(5-phospho-beta-D-ribosyl)imidazole-4-carboxamide + L-glutamine = D-erythro-1-(imidazol-4-yl)glycerol 3-phosphate + 5-amino-1-(5-phospho-beta-D-ribosyl)imidazole-4-carboxamide + L-glutamate + H(+) [RHEA:24793]
Step 5 of 9: imidazole glycerol-phosphate synthase (EC 4.3.2.10); glutaminase (EC 3.5.1.2). Genes: hisH (DEX24_12385, A0A2U3AJH8)
  5-[(5-phospho-1-deoxy-D-ribulos-1-ylimino)methylamino]-1-(5-phospho-beta-D-ribosyl)imidazole-4-carboxamide + L-glutamine = D-erythro-1-(imidazol-4-yl)glycerol 3-phosphate + 5-amino-1-(5-phospho-beta-D-ribosyl)imidazole-4-carboxamide + L-glutamate + H(+) [RHEA:24793]
  L-glutamine + H2O = L-glutamate + NH4(+) [RHEA:15889]
Step 6 of 9: imidazoleglycerol-phosphate dehydratase (EC 4.2.1.19). Genes: hisB (DEX24_12390, A0A2U3AJD4)
  D-erythro-1-(imidazol-4-yl)glycerol 3-phosphate = 3-(imidazol-4-yl)-2-oxopropyl phosphate + H2O [RHEA:11040]
Step 7 of 9: histidinol-phosphate transaminase (EC 2.6.1.9). Genes: hisC (DEX24_13335, A0A2U3AIY2)
  L-histidinol phosphate + 2-oxoglutarate = 3-(imidazol-4-yl)-2-oxopropyl phosphate + L-glutamate [RHEA:23744]
Step 8 of 9: histidinol-phosphatase (EC 3.1.3.15). Genes: DEX24_04680 (A0A2U3AP51)
  L-histidinol phosphate + H2O = L-histidinol + phosphate [RHEA:14465]
Step 9 of 9: histidinol dehydrogenase (EC 1.1.1.23). Genes: hisD (DEX24_12395, A0A2U3AJA6)
  L-histidinol + 2 NAD(+) + H2O = L-histidine + 2 NADH + 3 H(+) [RHEA:20641]

Not placed at a step:
Other members. Genes: hisZ (DEX24_12405, A0A2U3AJA9)
